Autoimmune thyroid disease - Cervus canadensis (wapiti)
KEGG pathway ccad05320
Organism: Cervus canadensis (wapiti) (Eukaryotes > Animals > Mammals > Artiodactyla)
The steps and any description are KEGG's general ones. This genome's genes are matched to them by orthology.
Class: Human Diseases > Immune disease

The classification of autoimmune throid disease (AITD) includes Hashimoto's thyroiditis (HT) or chronic autoimmune thyroiditis and its variants, Graves' disease (GD) and autoimmune atrophic thyroiditis or primary myxedema. HT is characterized by the presence of goitre, thyroid autoantibodies against thyroid peroxidase (TPO) and thyroglobulin (Tg) in serum and varying degrees of thyroid dysfunction. During HT, self-reactive CD4+ T lymphocytes (Th) recruit B cells and CD8+ T cells (CTL) into the thyroid. Disease progression leads to the death of thyroid cells and hypothyroidism. Both autoantibodies and thyroid-specific cytotoxic T lymphocytes (CTLs) have been proposed to be responsible for autoimmune thyrocyte depletion. In GD, the TSH-R is the most important autoantigen. Antibodies directed against it mimic the effects of the hormone on thyroid cells, TSH, stimulating autonomous production of thyroxine and triiodothyronine and causing hyperthyroidism. The presence of TSH-R-blocking antibodies that bind the TSH receptor in a similar fashion to the antibodies in patients with Grave's disease but that block rather than activate the receptor explains some cases of atrophic hypothyroidism.

Interactions and regulation (reference wiring, genes placed by orthology):
Key: -> activation, -| inhibition, => induced expression, =| repressed expression, --- binding, -+- dissociation, ..> indirect effect, -/- lost interaction, ... state change.
CD80/CD86 -> CD28
122429106 [MHC2] group (122429106 [MHC2], 122429360 [MHC2], 122429361 [MHC2], 122429363 [MHC2], 122429364 [MHC2], 122429365 [MHC2], 122429366 [MHC2], 122429367 [MHC2], 122429558 [MHC2], 122429640 [MHC2], 122429717 [MHC2], 122429718 [MHC2], 122429860 [MHC2], 122429902 [MHC2], 122429972 [MHC2], 122429976 [MHC2], 122429977 [MHC2], 122429978 [MHC2]) -> 122444227 [TRAV]
FASLG -> FAS
122429593 [MHC1] group (122429593 [MHC1], 122429603 [MHC1], 122429624 [MHC1], 122429686 [MHC1], 122429691 [MHC1], 122440005 [MHC1], 122440883 [MHC1]) -> 122444227 [TRAV]
CD40LG -> CD40
CD86 -> CD28

Genes:
TPO (122432081): thyroid peroxidase isoform X1 [K00431; EC 1.11.1.8]
122419670: mast cell protease 1A-like [K01353; EC 3.4.21.79]
122419671: mast cell protease 1A-like [K01353; EC 3.4.21.79]
122455089: mast cell protease 1A-like [K01353; EC 3.4.21.79]
122455090: mast cell protease 1A-like [K01353; EC 3.4.21.79]
122455092: mast cell protease 3-like [K01353; EC 3.4.21.79]
122455194: granzyme B-like [K01353; EC 3.4.21.79]
122455234: mast cell protease 1A-like isoform X1 [K01353; EC 3.4.21.79]
122455266: duodenase-1-like isoform X1 [K01353; EC 3.4.21.79]
CD40 (122448626): tumor necrosis factor receptor superfamily member 5 isoform X1 [K03160]
CD40LG (122436029): CD40 ligand [K03161]
TSHR (122443923): thyrotropin receptor [K04249]
FASLG (122452409): tumor necrosis factor ligand superfamily member 6 [K04389]
FAS (122446181): tumor necrosis factor receptor superfamily member 6 isoform X1 [K04390]
TSHB (122435876): thyrotropin subunit beta [K05251]
CD80 (122445580): T-lymphocyte activation antigen CD80 [K05412]
CD86 (122444624): T-lymphocyte activation antigen CD86 isoform X1 [K05413]
122452950: LOW QUALITY PROTEIN: interferon alpha-3-like [K05414]
122452998: interferon alpha-1-like [K05414]
122452999: interferon alpha-1-like [K05414]
122453000: interferon alpha-1-like [K05414]
122453001: interferon alpha-1 [K05414]
122453141: interferon alpha-1-like [K05414]
122453310: interferon alpha-1-like [K05414]
122453350: interferon alpha-1-like [K05414]
IL5 (122440155): interleukin-5 [K05428]
IL2 (122453281): interleukin-2 [K05429]
IL4 (122439281): interleukin-4 [K05430]
CD28 (122426779): T-cell-specific surface glycoprotein CD28 [K06470]
CTLA4 (122426385): cytotoxic T-lymphocyte protein 4 isoform X1 [K06538]
122429593: BOLA class I histocompatibility antigen, alpha chain BL3-7-like isoform X1 [K06751]
122429603: BOLA class I histocompatibility antigen, alpha chain BL3-7-like [K06751]
122429624: BOLA class I histocompatibility antigen, alpha chain BL3-7-like isoform X1 [K06751]
122429686: BOLA class I histocompatibility antigen, alpha chain BL3-7-like isoform X1 [K06751]
122429691: LOW QUALITY PROTEIN: BOLA class I histocompatibility antigen, alpha chain BL3-7-like [K06751]
122440005: H-2 class I histocompatibility antigen, alpha chain-like [K06751]
122440883: uncharacterized protein LOC122440883 [K06751]
122429106: HLA class II histocompatibility antigen, DM alpha chain isoform X1 [K06752]
122429360: boLa class II histocompatibility antigen, DQB*0101 beta chain isoform X1 [K06752]
122429361: boLa class II histocompatibility antigen, DQB*0101 beta chain-like [K06752]
122429363: boLa class II histocompatibility antigen, DQB*0101 beta chain-like isoform X1 [K06752]
122429364: HLA class II histocompatibility antigen, DQ alpha 1 chain-like [K06752]
122429365: SLA class II histocompatibility antigen, DQ haplotype D alpha chain-like [K06752]
122429366: SLA class II histocompatibility antigen, DQ haplotype D alpha chain-like isoform X1 [K06752]
122429367: SLA class II histocompatibility antigen, DQ haplotype D alpha chain-like [K06752]
122429558: SLA class II histocompatibility antigen, DQ haplotype D alpha chain-like isoform X1 [K06752]
122429640: HLA class II histocompatibility antigen, DR alpha chain [K06752]
122429717: HLA class II histocompatibility antigen, DO beta chain isoform X1 [K06752]
122429718: boLa class II histocompatibility antigen, DQB*0101 beta chain-like [K06752]
122429860: DLA class II histocompatibility antigen, DR-1 beta chain-like isoform X1 [K06752]
122429902: HLA class II histocompatibility antigen, DM beta chain [K06752]
122429972: HLA class II histocompatibility antigen, DO alpha chain-like isoform X1 [K06752]
122429976: DLA class II histocompatibility antigen, DR-1 beta chain-like [K06752]
122429977: DLA class II histocompatibility antigen, DR-1 beta chain-like [K06752]
122429978: DLA class II histocompatibility antigen, DR-1 beta chain-like [K06752]
PRF1 (122446598): perforin-1 [K07818]
CGA (122422505): glycoprotein hormones alpha chain isoform X1 [K08522]
122444227: uncharacterized protein LOC122444227 [K10784]
TG (122451187): thyroglobulin [K10809]
